Riboflavin biosynthesis in Thioploca ingrica

Class: Cofactor biosynthesis. Proteins placed by automatic annotation (unreviewed entries).

Sub-pathway: 2-hydroxy-3-oxobutyl phosphate from D-ribulose 5-phosphate
Step 1 of 1: 3,4-dihydroxy-2-butanone-4-phosphate synthase (EC 4.1.99.12). Genes: ribB (THII_2757, A0A090AI79)
  D-ribulose 5-phosphate = (2S)-2-hydroxy-3-oxobutyl phosphate + formate + H(+) [RHEA:18457]

Sub-pathway: 5-amino-6-(D-ribitylamino)uracil from GTP
Step 2 of 4: diaminohydroxyphosphoribosylaminopyrimidine deaminase (EC 3.5.4.26); 5-amino-6-(5-phosphoribosylamino)uracil reductase (EC 1.1.1.193). Genes: THII_0596 (A0A090ABD6)
  2,5-diamino-6-hydroxy-4-(5-phosphoribosylamino)-pyrimidine + H2O + H(+) = 5-amino-6-(5-phospho-D-ribosylamino)uracil + NH4(+) [RHEA:21868]
  5-amino-6-(5-phospho-D-ribitylamino)uracil + NADP(+) = 5-amino-6-(5-phospho-D-ribosylamino)uracil + NADPH + H(+) [RHEA:17845]

Sub-pathway: riboflavin from 2-hydroxy-3-oxobutyl phosphate and 5-amino-6-(D-ribitylamino)uracil
Step 1 of 2: 6,7-dimethyl-8-ribityllumazine synthase (EC 2.5.1.78). Genes: ribH (THII_2756, A0A090AFW7)
  (2S)-2-hydroxy-3-oxobutyl phosphate + 5-amino-6-(D-ribitylamino)uracil = 6,7-dimethyl-8-(1-D-ribityl)lumazine + phosphate + 2 H2O + H(+) [RHEA:26152]
